IgSF CAM signaling - Cebus imitator (Panamanian white-faced capuchin)
KEGG pathway cimi04517
Organism: Cebus imitator (Panamanian white-faced capuchin) (Eukaryotes > Animals > Mammals > Primates)
Derived from the reference map by orthology, which does not show that the pathway is active here.

Interactions and regulation (reference wiring, genes placed by orthology):
Key: -> activation, -| inhibition, => induced expression, =| repressed expression, --- binding, -+- dissociation, ..> indirect effect, -/- lost interaction, ... state change.
NRCAM --- NRCAM
NRCAM -> the complex of NRP2 + PLXNA1 group (PLXNA1, PLXNA3, PLXNA2, PLXNA4); ANK2/ANK3; EZR; KCNQ2/KCNQ3
ANK2/ANK3 --- SPTBN4 group (SPTBN4, SPTBN5, SPTBN1, SPTAN1, SPTBN2)
EZR --- ACTG1 group (ACTG1, ACTB, 108290515 [ACTB_G1], 108314985 [ACTB_G1])
F11R --- F11R
F11R -> AFDN; RAPGEF6/RAPGEF2; the complex of PARD3 + PARD6B/PARD6G/PARD6A + PRKCI; TJP1/TJP2
RAPGEF6/RAPGEF2 -> RAP1A/RAP1B
AFDN -> RAP1A/RAP1B
NFASC --- NRCAM
CNTN1/CNTN2 --- NRCAM
GLDN --- NRCAM
NTN1 --- DCC
DCC -> PTK2; NCK1/108306493 [NCK1]; PAK1; PLCG1/PLCG2
PTK2 -> FYN/SRC
FYN/SRC -> 108296753 [RHOA]
PLCG1/PLCG2 -> D-myo-Inositol 1,4,5-trisphosphate
PAK1 -> 108296617 [CDC42]/108317207 [CDC42]; RAC1/108303482 [RAC1]
NCK1/108306493 [NCK1] -> 108296617 [CDC42]/108317207 [CDC42]; RAC1/108303482 [RAC1]
NTN1 --- the complex of UNC5A group (UNC5A, UNC5D, UNC5C, UNC5B) + DCC
the complex of UNC5A group + DCC -> PTPN11
SRC -> the complex of UNC5A group + DCC (phosphorylation)
PTK2 -> the complex of UNC5A group + DCC (phosphorylation)
ITGA5/ITGB3 --- F11R
ITGAL/ITGB2 --- F11R
JAM2/JAM3 --- JAM2
JAM2 -> the complex of PARD3 + PARD6B/PARD6G/PARD6A + PRKCI; TJP1/TJP2
ITGA4/ITGB1 --- JAM2
JAM2/JAM3 --- JAM3
JAM3 -> the complex of PARD3 + PARD6B/PARD6G/PARD6A + PRKCI; TJP1/TJP2
CXADR --- JAM3
ITGAM/ITGB2 --- JAM3
L1CAM --- L1CAM
L1CAM -> KDR; FGFR1; the complex of NRP1 + PLXNA1 group; ANK2/ANK3; EZR; MAP2
MAP2 --- TUBAL3 group (TUBAL3, TUBA8, TUBA4A, TUBB2A, TUBB6, TUBB1, TUBB4B, TUBB, TUBB4A, 108281799 [TUBA], 108283506 [TUBA], 108290633 [TUBA], 108298147 [TUBA], 108298324 [TUBA], 108302307 [TUBA], 108306955 [TUBA], 108315998 [TUBA], 108316033 [TUBA], 108316038 [TUBA], 119472242 [TUBA], 108292848 [TUBB], 108294959 [TUBB], 108297202 [TUBB], 108298289 [TUBB], 108299116 [TUBB], 108316531 [TUBB])
CNTN1/CNTN2 --- L1CAM
GLDN --- NFASC
NFASC -> ANK2/ANK3; EZR; SCN8A
SLIT1/SLIT2 --- ROBO1/ROBO2
ROBO1/ROBO2 -> SRGAP3/SRGAP1/SRGAP2; ABL1
ROBO1/ROBO2 -| AKT2/AKT1/AKT3
ABL1 -| CTNNB1 (phosphorylation)
CTNNB1 --- CDH2
SRGAP3/SRGAP1/SRGAP2 -| 108296617 [CDC42]/108317207 [CDC42]; 108296753 [RHOA]
AKT2/AKT1/AKT3 -| GSK3B (phosphorylation)
GSK3B -| CTNNB1 (phosphorylation)
ROBO3 -> ROBO1/ROBO2
ITGAX/ITGB2 --- JAM3
ITGA5/ITGB3 --- JAM3
IGSF5 --- IGSF5
IGSF5 -> MAGI1
JAML/JAM3 --- CXADR
CXADR -> TJP1; MPDZ; MAGI1; RAPGEF6
MAGI1 -> RAP1A/RAP1B
RAPGEF6 -> RAP1A/RAP1B
CXADR --- CXADR
NRCAM --- NFASC
the complex of CNTNAP1 + CNTN1 --- NFASC
SLIT2 --- ROBO2
ROBO2 -| NCK1/108306493 [NCK1]
ROBO2 -> SRGAP3/SRGAP1/SRGAP2
SRGAP3/SRGAP1/SRGAP2 -| the complex of MYH14 group (MYH14, MYH9, MYH10, MYH11) + MYL9 group (MYL9, MYL6B, MYL6, 108285266 [MYL12], 108302480 [MYL12], 108302481 [MYL12], 108299165 [MYL9], 108289009 [MYL6], 108290031 [MYL6], 108297627 [MYL6], 108310589 [MYL6])
NCK1/108306493 [NCK1] -> the complex of WASL + PAK4 group (PAK4, PAK1, PAK2, PAK3, PAK5, 108306138 [PAK6])
the complex of WASL + PAK4 group -> ACTG1 group
NPHS1 -> NCK1/108306493 [NCK1]
ESAM --- ESAM
ESAM -> MAGI1
CLMP --- CLMP
CLMP -> TJP1
JAML --- JAML
CXADR --- JAML
CNTN1 --- CNTN1
CNTN1 -> EPB41L1/EPB41L2/EPB41L3; FYN
EPB41L1/EPB41L2/EPB41L3 --- SPTAN1/SPTBN2
NFASC --- CNTN1
L1CAM --- CNTN1
NRCAM --- CNTN1
PTPRZ1 --- CNTN1
CNTN2 --- CNTN2
CNTN2 -> EPB41L1/EPB41L2/EPB41L3; KCNA1 group (KCNA1, KCNA2, KCNA4, KCNA6); LYN
CNTNAP1 -> CNTN1
SLIT2 --- the complex of ROBO1 + ROBO4
the complex of ROBO1 + ROBO4 -> UNC5A group; 108296617 [CDC42]/108317207 [CDC42]; PXN; GIT1
UNC5A group -| KDR
GIT1 -| ARF6
ARF6 -> RAC1/108303482 [RAC1]
PXN -| ARF6
108296617 [CDC42]/108317207 [CDC42] -> BAIAP2
BAIAP2 -> ACTG1 group (indirect effect)
ITGA4/ITGB1 --- JAML
PTPRD/PTPRF/PTPRS --- PTPRD/PTPRF/PTPRS
PTPRD/PTPRF/PTPRS -> PPFIA3 group (PPFIA3, PPFIA1, PPFIA4, PPFIA2); the complex of CASKIN1/CASKIN2 + 108294955 [CASK]; TRIO
PPFIA3 group -> ERC1; 108295309 [RIMS1]; GIT1; GRIP2/GRIP1
TRIO -> 108296753 [RHOA]; RAC1/108303482 [RAC1]
LRFN5 --- PTPRD/PTPRF/PTPRS
LRRC4B --- PTPRD/PTPRF/PTPRS
LRRC4C --- PTPRF
NCAM1/NCAM2 --- CNTN2
L1CAM --- CNTN2
NRCAM --- CNTN2
APP --- CNTN2
PTPRZ1 --- CNTN2
CNTNAP2 -> CNTN2
NPHS1 --- NPHS1; KIRREL1/KIRREL2/KIRREL3
KIRREL1/KIRREL2/KIRREL3 -> CD2AP; TJP1; NCK1/NCK2/108306493 [NCK1]; the complex of PARD3 + PARD6B/PARD6G/PARD6A + PRKCI; 108294955 [CASK]
NCK1/NCK2/108306493 [NCK1] -> WASL (indirect effect)
WASL -> ARPC5 group (ARPC5, ARPC5L, ARPC4, ARPC3, ARPC1B, ARPC1A, ACTR3B, ACTR3, ACTR2, ARPC2, 108289094 [ARPC3], 108297097 [ARPC1A_B]) (indirect effect)
ARPC5 group -> ACTG1 group
TJP1 -> MAGI1/MAGI2 (indirect effect)
MAGI1/MAGI2 -> ACTG1 group
CD2AP -> NPHS2 (indirect effect)
NPHS2 -> TRPC6; ACTG1 group
NPHS1 -> CD2AP; TJP1; NCK1/NCK2/108306493 [NCK1]; the complex of PARD3 + PARD6B/PARD6G/PARD6A + PRKCI
KIRREL1/KIRREL2/KIRREL3 --- NPHS1; KIRREL1/KIRREL2/KIRREL3
NTRK3 --- PTPRS
PTPRS -> CTNNB1 (dephosphorylation)
CTNNB1 --- CDH1
SLITRK1 group (SLITRK1, SLITRK5, SLITRK6, SLITRK2) --- PTPRS
IL1RAPL1/IL1RAPL2 --- PTPRD
PTPRD -> MTSS2/MTSS1
IL1RAP --- PTPRD
NLGN1 group (NLGN1, NLGN3, NLGN2, 108295559 [NLGN]) --- PTPRD
MPZ --- MPZ
MPZ -> PMP2; PMP22; MBP
FGA/FGB/FGG --- ICAM1
ICAM1 -> PRKCA/PRKCB/PRKCG (indirect effect) via Calcium cation
ICAM1 -> RAC1/108296753 [RHOA]/108303482 [RAC1] (indirect effect)
ICAM1 -> MSN/RDX/EZR; ACTN1/ACTN4
RAC1/108296753 [RHOA]/108303482 [RAC1] -> PTK2; BCAR1; PXN; MYLK4 group (MYLK4, MYLK, MYLK2, MYLK3) (indirect effect)
RAC1/108296753 [RHOA]/108303482 [RAC1] -> MSN/RDX/EZR; ACTN1/ACTN4
ACTN1/ACTN4 --- ACTG1 group
MSN/RDX/EZR --- ACTG1 group
PRKCA/PRKCB/PRKCG -> MAPK11 group (MAPK11, MAPK12, MAPK13, MAPK14); MAPK8/MAPK9/MAPK10; MAPK1/MAPK3 (indirect effect)
ITGAM/ITGB2 --- ICAM1; ICAM2
ICAM2 -> MSN/RDX/EZR; ACTN1/ACTN4
ITGAL/ITGB2 --- ICAM1; ICAM2; ICAM3
ICAM3 -> MSN/RDX/EZR; ACTN1/ACTN4
SLITRK1/SLITRK3/SLITRK2 --- PTPRD
NECTIN3/NECTIN1/NECTIN4 --- NECTIN1
NECTIN1 -> AFDN
AFDN -> LMO7; SSX2IP; ACTN1/ACTN4; SORBS1; VCL; 108296617 [CDC42]/108317207 [CDC42]
SSX2IP -> ACTG1 group
LMO7 -> ACTG1 group
ACTN1/ACTN4 -> ACTG1 group
108296617 [CDC42]/108317207 [CDC42] -> IQGAP1 (indirect effect)
RAP1A/RAP1B -> IQGAP1 (indirect effect)
SORBS1 -> ACTG1 group
VCL -> ACTG1 group
CD96 --- NECTIN1
NECTIN3/NECTIN2 --- NECTIN2
NECTIN2 -> AFDN
TIGIT --- NECTIN2
GD1b/D-Galactosyl-N-acetyl-D-galactosaminyl-(N-acetylneuraminyl)-D-galactosyl-D-glucosylceramide/N-Acetylneuraminyl-D-galactosyl-N-acetyl-D-galactosaminyl-(N-acetylneuraminyl)-D-galactosyl-D-glucosylceramide --- MAG
MAG -> TUBAL3 group; DYNLL1 group (DYNLL1, DYNLL2, 108284993 [DYNLL], 108308619 [DYNLL], 108310540 [DYNLL], 108314334 [DYNLL])
108283658 [CLEC4L_M]/108283660 [CLEC4L_M] --- ICAM2; ICAM3
SLAMF1 --- SLAMF1
SLAMF1 -> SH2D1A; SH2D1B; PTPN6/PTPN11; INPP5D; CSK
SH2D1A -> FYN/LCK
FYN/LCK -> PRKCQ; INPP5D (phosphorylation)
INPP5D -> DOK1/DOK2 (indirect effect)
DOK1/DOK2 -> RASA1 (indirect effect)
SH2D1B -> FYN
FYN -> PLCG1/PLCG2 (phosphorylation)
PLCG1/PLCG2 -> Calcium cation (indirect effect)
PLCG1/PLCG2 -> MAPK1/MAPK3 (indirect effect)
CD244 --- CD48
CD48 -> SH2D1A; SH2D1B; PTPN6/PTPN11; INPP5D; CSK
CD226 --- NECTIN2
NECTIN3 group (NECTIN3, PVR, NECTIN1, NECTIN2, NECTIN4) --- NECTIN3
NECTIN3 -> AFDN
TIGIT --- NECTIN3
NECTIN1/NECTIN4 --- NECTIN4
NECTIN4 -> AFDN
CADM4 group (CADM4, CADM1, CADM2, CADM3, NECTIN1) --- CADM3
CADM3 -> 108294955 [CASK]; MPP3/PALS2; EPB41L1/EPB41L2/EPB41L3
MPP3/PALS2 -> ACTG1 group (indirect effect)
108294955 [CASK] -> ACTG1 group (indirect effect)
EPB41L1/EPB41L2/EPB41L3 -> ACTG1 group (indirect effect)
CADM1 group (CADM1, CADM2, NECTIN3, CADM3) --- CADM1
CADM1 -> 108294955 [CASK]; MPP3/PALS2; EPB41L1/EPB41L2/EPB41L3
CD2 --- CD48
LY9 --- LY9
LY9 -> SH2D1A; SH2D1B; PTPN6/PTPN11; INPP5D; CSK
CD48 --- CD244
CD244 -> SH2D1A; SH2D1B; PTPN6/PTPN11; INPP5D; CSK
CD84 --- CD84
CD84 -> SH2D1A; SH2D1B; PTPN6/PTPN11; INPP5D; CSK
SLAMF6/108293643 [SLAMF6] --- SLAMF6/108293643 [SLAMF6]
SLAMF6/108293643 [SLAMF6] -> SH2D1A; SH2D1B; PTPN6/PTPN11; INPP5D; CSK
SLAMF7 --- SLAMF7
SLAMF7 -> SH2D1A; SH2D1B; PTPN6/PTPN11; INPP5D; CSK
CRTAM --- CADM1
PVR/NECTIN2 --- CD226
CD226 -> the complex of ITGAL/ITGB2 + FYN; GRB2
GRB2 -> LCP2
GRB2 -> PIK3R2 group (PIK3R2, PIK3R1, PIK3R3, PIK3CD, PIK3CA, PIK3CB) (indirect effect)
PIK3R2 group -> AKT2/AKT1/AKT3 (indirect effect)
AKT2/AKT1/AKT3 -| FOXO1 (phosphorylation)
LCP2 -> VAV3/VAV2/VAV1 (indirect effect)
VAV3/VAV2/VAV1 -> PLCG1/PLCG2 (indirect effect)
CD80 --- CD28
CD28 -> PIK3R2 group; GRB2
PIK3R2 group -> PDPK1 (indirect effect)
PDPK1 -> AKT2/AKT1/AKT3 (indirect effect)
CD86 --- CD28
NECTIN3/PVR/NECTIN2 --- TIGIT
TIGIT -> GRB2
GRB2 -> INPP5D
INPP5D -| MAP2K2/108282680 [MAP2K1]; PIK3R2 group; TRAF6 (indirect effect)
PVR/NECTIN1 --- CD96
CD96 -> GRB2

Genes:
MYLK4 (108281793): myosin light chain kinase family member 4 isoform X1 [K00907; EC 2.7.11.18]
MYLK (108288968): myosin light chain kinase, smooth muscle isoform X4 [K00907; EC 2.7.11.18]
MYLK2 (108293443): myosin light chain kinase 2, skeletal/cardiac muscle [K00907; EC 2.7.11.18]
MYLK3 (108295602): myosin light chain kinase 3 isoform X1 [K00907; EC 2.7.11.18]
PIK3CD (108286022): phosphatidylinositol 4,5-bisphosphate 3-kinase catalytic subunit delta isoform isoform X1 [K00922; EC 2.7.1.153]
PIK3CA (108287732): phosphatidylinositol 4,5-bisphosphate 3-kinase catalytic subunit alpha isoform [K00922; EC 2.7.1.153]
PIK3CB (108300786): phosphatidylinositol 4,5-bisphosphate 3-kinase catalytic subunit beta isoform isoform X1 [K00922; EC 2.7.1.153]
PLCG1 (108291487): 1-phosphatidylinositol 4,5-bisphosphate phosphodiesterase gamma-1 [K01116; EC 3.1.4.11]
CTNNB1 (108312809): catenin beta-1 isoform X1 [K02105]
PIK3R2 (108284538): phosphatidylinositol 3-kinase regulatory subunit beta [K02649]
PIK3R1 (108295514): phosphatidylinositol 3-kinase regulatory subunit alpha isoform X1 [K02649]
PIK3R3 (108312772): phosphatidylinositol 3-kinase regulatory subunit gamma isoform X1 [K02649]
PRKCA (108281637): protein kinase C alpha type [K02677; EC 2.7.11.13]
GSK3B (108292532): glycogen synthase kinase-3 beta isoform X1 [K03083; EC 2.7.11.26]
INPP5D (108310618): phosphatidylinositol 3,4,5-trisphosphate 5-phosphatase 1 [K03084; EC 3.1.3.86]
TRAF6 (108305750): TNF receptor-associated factor 6 isoform X1 [K03175; EC 2.3.2.27]
FGA (108282787): LOW QUALITY PROTEIN: fibrinogen alpha chain [K03903]
FGB (108282786): fibrinogen beta chain [K03904]
FGG (108282788): fibrinogen gamma chain isoform X2 [K03905]
PARD3 (108309185): partitioning defective 3 homolog isoform X1 [K04237]
RASA1 (108288911): Ras GTPase-activating protein 1 [K04352]
RAP1A (108301226): ras-related protein Rap-1A [K04353]
FGFR1 (108309970): fibroblast growth factor receptor 1 isoform X2 [K04362; EC 2.7.10.1]
GRB2 (108309416): growth factor receptor-bound protein 2 [K04364]
108282680: dual specificity mitogen-activated protein kinase kinase 1-like [K04368; EC 2.7.12.2]
MAP2K2 (108288453): dual specificity mitogen-activated protein kinase kinase 2 [K04369; EC 2.7.12.2]
MAPK1 (108296197): mitogen-activated protein kinase 1 [K04371; EC 2.7.11.24]
MAPK3 (108296669): mitogen-activated protein kinase 3 [K04371; EC 2.7.11.24]
108303482: ras-related C3 botulinum toxin substrate 1-like [K04392]
RAC1 (108307873): ras-related C3 botulinum toxin substrate 1 [K04392]
108296617: cell division control protein 42 homolog [K04393]
108317207: cell division control protein 42 homolog [K04393]
PAK1 (108307420): serine/threonine-protein kinase PAK 1 isoform X1 [K04409; EC 2.7.11.1]
PAK2 (108300154): serine/threonine-protein kinase PAK 2 [K04410; EC 2.7.11.1]
MAPK8 (108286678): mitogen-activated protein kinase 8 isoform X1 [K04440; EC 2.7.11.24]
MAPK9 (108295228): mitogen-activated protein kinase 9 isoform X2 [K04440; EC 2.7.11.24]
MAPK10 (108315696): mitogen-activated protein kinase 10 isoform X1 [K04440; EC 2.7.11.24]
MAPK11 (108286818): mitogen-activated protein kinase 11 isoform X1 [K04441; EC 2.7.11.24]
MAPK12 (108286819): mitogen-activated protein kinase 12 isoform X1 [K04441; EC 2.7.11.24]
MAPK13 (108300002): mitogen-activated protein kinase 13 [K04441; EC 2.7.11.24]
MAPK14 (108300003): mitogen-activated protein kinase 14 isoform X1 [K04441; EC 2.7.11.24]
AKT2 (108285792): RAC-beta serine/threonine-protein kinase isoform X1 [K04456; EC 2.7.11.1]
AKT1 (108287186): RAC-alpha serine/threonine-protein kinase [K04456; EC 2.7.11.1]
AKT3 (108306856): RAC-gamma serine/threonine-protein kinase isoform X1 [K04456; EC 2.7.11.1]
108296753: transforming protein RhoA [K04513]
APP (108313502): amyloid-beta precursor protein isoform X5 [K04520]
IL1RAP (108302897): interleukin 1 receptor accessory protein [K04723]
SCN8A (108316007): voltage-gated sodium channel type VIII alpha [K04840]
KCNA1 (108316359): potassium voltage-gated channel Shaker-related subfamily A member 1 [K04874]
KCNA2 (108283140): potassium voltage-gated channel Shaker-related subfamily A member 2 [K04875]
KCNA4 (108316946): potassium voltage-gated channel Shaker-related subfamily A member 4 [K04877]
KCNA6 (119466672): potassium voltage-gated channel subfamily A member 6 [K04879]
KCNQ2 (108293993): potassium voltage-gated channel KQT-like subfamily member 2 [K04927]
KCNQ3 (108283784): potassium voltage-gated channel KQT-like subfamily member 3 [K04928]
TRPC6 (108316159): transient receptor potential cation channel subfamily C member 6 [K04969]
KDR (108312357): vascular endothelial growth factor receptor 2 isoform X1 [K05098; EC 2.7.10.1]
NTRK3 (108287614): NT-3 growth factor receptor isoform X1 [K05101; EC 2.7.10.1]
IL1RAPL1 (108284722): interleukin 1 receptor accessory protein-like [K05170]
IL1RAPL2 (108296246): interleukin 1 receptor accessory protein-like [K05170]
CD80 (108296447): CD80 antigen [K05412]
CD86 (108288944): T-lymphocyte activation antigen CD86 isoform X1 [K05413]
BAIAP2 (108301701): brain-specific angiogenesis inhibitor 1-associated protein 2 isoform X1 [K05627]
MAGI2 (108300275): membrane-associated guanylate kinase, WW and PDZ domain-containing protein 2 isoform X10 [K05629]
MAGI1 (108294016): membrane-associated guanylate kinase, WW and PDZ domain-containing protein 1 isoform X3 [K05631]
CDH1 (108311694): cadherin-1 [K05689]
108290515: actin, muscle [K05692]
ACTG1 (108301684): actin, cytoplasmic 2 [K05692]
ACTB (108308136): actin, cytoplasmic 1 [K05692]
108314985: actin, cytoplasmic 1-like [K05692]
PTPRF (108313350): receptor-type tyrosine-protein phosphatase F isoform X1 [K05695; EC 3.1.3.48]
PTPN6 (108294988): tyrosine-protein phosphatase non-receptor type 6 isoform X1 [K05697; EC 3.1.3.48]
ACTN1 (108284272): alpha-actinin-1 isoform X1 [K05699]
ACTN4 (108287883): alpha-actinin-4 isoform X1 [K05699]
VCL (108317868): vinculin isoform X1 [K05700]
TJP1 (108296484): tight junction protein ZO-1 isoform X1 [K05701]
AFDN (108288644): afadin isoform X10 [K05702]
FYN (108289728): tyrosine-protein kinase Fyn isoform X1 [K05703; EC 2.7.10.2]
SRC (108291826): proto-oncogene tyrosine-protein kinase Src isoform X1 [K05704; EC 2.7.10.2]
ITGAL (108293872): LOW QUALITY PROTEIN: integrin alpha-L [K05718]
ITGB1 (108309195): integrin beta-1 isoform X1 [K05719]
PTK2 (108284810): focal adhesion kinase 1 isoform X11 [K05725; EC 2.7.10.2]
BCAR1 (108305732): breast cancer anti-estrogen resistance protein 1 [K05726]
CSK (108296965): tyrosine-protein kinase CSK [K05728; EC 2.7.10.4]
VAV3 (108285172): guanine nucleotide exchange factor VAV3 isoform X2 [K05730]
VAV2 (108292302): guanine nucleotide exchange factor VAV2 isoform X1 [K05730]
VAV1 (108304214): proto-oncogene vav [K05730]
PAK3 (108285158): serine/threonine-protein kinase PAK 3 isoform X1 [K05733; EC 2.7.11.1]
PAK4 (108287866): serine/threonine-protein kinase PAK 4 isoform X1 [K05734; EC 2.7.11.1]
108306138: serine/threonine-protein kinase PAK 6 [K05735; EC 2.7.11.1]
PAK5 (108300962): serine/threonine-protein kinase PAK 5 [K05736; EC 2.7.11.1]
GIT1 (108313677): ARF GTPase-activating protein GIT1 isoform X1 [K05737]
ARPC5 (108301260): actin-related protein 2/3 complex subunit 5 isoform X1 [K05754]
ARPC5L (108317695): actin-related protein 2/3 complex subunit 5-like protein [K05754]
ARPC4 (108284680): actin-related protein 2/3 complex subunit 4 isoform X1 [K05755]
108289094: actin-related protein 2/3 complex subunit 3-like [K05756]
ARPC3 (108313547): actin-related protein 2/3 complex subunit 3 isoform X1 [K05756]
108297097: LOW QUALITY PROTEIN: actin-related protein 2/3 complex subunit 1B-like [K05757]
ARPC1B (108307868): LOW QUALITY PROTEIN: actin-related protein 2/3 complex subunit 1B [K05757]
ARPC1A (108308048): actin-related protein 2/3 complex subunit 1A [K05757]
ARPC2 (108309049): actin-related protein 2/3 complex subunit 2 isoform X1 [K05758]
PXN (108290419): paxillin isoform X4 [K05760]
RDX (108316930): radixin isoform X1 [K05762]
MSN (108291676): moesin [K05763]
LYN (108306729): tyrosine-protein kinase Lyn isoform X1 [K05854; EC 2.7.10.2]
LCK (108303945): tyrosine-protein kinase Lck isoform X1 [K05856; EC 2.7.10.2]
PLCG2 (108313460): 1-phosphatidylinositol 4,5-bisphosphate phosphodiesterase gamma-2 isoform X1 [K05859; EC 3.1.4.11]
PRKCI (108284994): protein kinase C iota type [K06069; EC 2.7.11.13]
NECTIN1 (108300652): poliovirus receptor-related protein 1 [K06081]
LMO7 (108300747): F-box protein 20 [K06084]
SSX2IP (108283472): afadin- and alpha-actinin-binding protein isoform X1 [K06085]
SORBS1 (108295714): sorbin and SH3 domain-containing protein 1 [K06086]
F11R (108293585): junctional adhesion molecule A [K06089]
PARD6B (108281330): partitioning defective 6 homolog beta [K06093]
PARD6G (108286618): partitioning defective 6 homolog gamma [K06093]
PARD6A (108311808): partitioning defective 6 homolog alpha isoform X3 [K06093]
MPDZ (108295202): multiple PDZ domain protein [K06095]
TJP2 (108314514): tight junction protein 2 [K06098]
108294955: peripheral plasma membrane protein CASK-like [K06103; EC 2.7.11.1]
SPTAN1 (108318247): spectrin alpha chain, non-erythrocytic 1 [K06114]
SPTBN4 (108285781): spectrin beta chain, non-erythrocytic 4 isoform X1 [K06115]
SPTBN5 (108306201): spectrin beta chain, non-erythrocytic 5 [K06115]
SPTBN1 (108313796): spectrin beta chain, non-erythrocytic 1 isoform X1 [K06115]
PDPK1 (108291018): 3-phosphoinositide-dependent protein kinase 1 isoform X1 [K06276; EC 2.7.11.1]
CD2 (108301133): T-cell surface antigen CD2 [K06449]
ITGAM (108293916): integrin alpha-M isoform X1 [K06461]
ITGAX (108293857): integrin alpha-X [K06462]
ITGB2 (108311252): integrin beta-2 [K06464]
CD28 (108310125): CD28 antigen [K06470]
CD48 (108286017): CD48 antigen [K06479]
ITGA4 (108307357): integrin alpha-4 isoform X2 [K06483]
ITGA5 (108284916): integrin alpha-5 [K06484]
ICAM3 (108283586): intercellular adhesion molecule 3 [K06486]
ICAM1 (108283590): intercellular adhesion molecule 1 [K06490]
NCAM1 (108300514): neural cell adhesion molecule [K06491]
NCAM2 (108311857): neural cell adhesion molecule [K06491]
ITGB3 (108318297): integrin beta-3 [K06493]
CD84 (108286023): CD84 antigen [K06511]
CD96 (108317397): CD96 antigen [K06517]
ICAM2 (108295578): intercellular adhesion molecule 2 [K06523]
NECTIN2 (108285321): poliovirus receptor-related protein 2 [K06531]
SLAMF1 (108286018): signaling lymphocytic activation molecule family member 1 [K06536]
PVR (108285313): poliovirus receptor [K06539]
L1CAM (108294742): L1 cell adhesion molecule [K06550]
108283658: CD209 antigen-like isoform X1 [K06563]
108283660: CD209 antigen-like protein 2 [K06563]
CD226 (108303599): CD226 antigen [K06567]
LY9 (108293635): lymphocyte antigen 9 [K06570]
CD244 (108293636): natural killer cell receptor 2B4 [K06582]
NECTIN3 (108317401): poliovirus receptor-related protein 3 [K06592]
NECTIN4 (108293588): poliovirus receptor-related 4 [K06593]
ABL1 (108282994): tyrosine-protein kinase ABL1 isoform X1 [K06619; EC 2.7.10.2]
NRP1 (108309190): neuropilin 1 [K06724]
SLAMF7 (108286016): SLAM family member 7 [K06733]
JAM2 (108313499): junctional adhesion molecule B [K06735]
CDH2 (108282236): cadherin-2 isoform X1 [K06736]
ROBO1 (108312134): roundabout, axon guidance receptor 1 [K06753]
ROBO2 (108311780): roundabout homolog 2 [K06754]
ROBO3 (108300981): roundabout, axon guidance receptor 3 [K06755]
NRCAM (108316765): neuronal cell adhesion molecule [K06756]
NFASC (108302043): neurofascin [K06757]
CNTN1 (108305629): contactin 1 [K06759]
CNTN2 (108302045): contactin 2 [K06760]
DCC (108284411): deleted in colorectal carcinoma [K06765]
MPZ (108293616): myelin protein zero [K06770]
MAG (108286369): myelin associated glycoprotein [K06771]
PTPRD (108314926): receptor-type tyrosine-protein phosphatase delta isoform X3 [K06777; EC 3.1.3.48]
PTPRS (108304267): receptor-type tyrosine-protein phosphatase S isoform X3 [K06778; EC 3.1.3.48]
CADM3 (108286070): cell adhesion molecule 3 [K06780]
CADM1 (108300543): cell adhesion molecule 1 [K06781]
CADM2 (108315095): cell adhesion molecule 2 [K06782]
CADM4 (108285273): cell adhesion molecule 4 [K06783]
ROBO4 (108300964): roundabout, axon guidance receptor 4 [K06784]
JAM3 (108289545): junctional adhesion molecule C isoform X1 [K06785]
IGSF5 (108302595): junctional adhesion molecule 4 [K06786]
ESAM (108301016): endothelial cell-selective adhesion molecule [K06787]
CXADR (108311953): coxsackievirus and adenovirus receptor [K06788]
CLMP (108300688): adipocyte-specific adhesion molecule [K06789]
NRP2 (108310128): neuropilin 2 [K06819]
PLXNA1 (108294208): plexin A [K06820]
PLXNA3 (108298077): plexin A [K06820]
PLXNA2 (108302113): plexin A [K06820]
PLXNA4 (108307236): plexin A [K06820]
SLIT1 (108285515): slit 1 [K06838]
SLIT2 (108312595): slit 2 [K06839]
NTN1 (108306506): netrin 1 [K06843]
FOXO1 (108313887): forkhead box protein O1 [K07201]
PTPN11 (108314188): tyrosine-protein phosphatase non-receptor type 11 isoform X1 [K07293; EC 3.1.3.48]
LCP2 (108317329): lymphocyte cytosolic protein 2 [K07361]
NCK1 (108304199): cytoplasmic protein NCK1 isoform X1 [K07365]
108306493: LOW QUALITY PROTEIN: cytoplasmic protein NCK1-like [K07365]
108281799: tubulin alpha chain-like [K07374]
108283506: tubulin alpha chain [K07374]
108290633: tubulin alpha-1A chain-like [K07374]
TUBAL3 (108292358): tubulin alpha chain-like 3 isoform X1 [K07374]
TUBA8 (108294861): tubulin alpha-8 chain isoform X1 [K07374]
108298147: tubulin alpha-3 chain [K07374]
108298324: tubulin alpha-3 chain [K07374]
108302307: tubulin alpha-1B chain-like isoform X2 [K07374]
108306955: tubulin alpha-1B chain-like [K07374]
TUBA4A (108309093): tubulin alpha-4A chain [K07374]
108315998: tubulin alpha-1A chain-like [K07374]
108316033: LOW QUALITY PROTEIN: tubulin alpha-1C chain [K07374]
108316038: tubulin alpha-1A chain-like [K07374]
119472242: tubulin alpha-4A chain-like [K07374]
TUBB2A (108281778): tubulin beta-2A chain [K07375]
TUBB6 (108282495): tubulin beta-6 chain isoform X2 [K07375]
TUBB1 (108285924): tubulin beta-1 chain isoform X1 [K07375]
TUBB4B (108287238): tubulin beta-4B chain [K07375]
TUBB (108290576): tubulin beta chain [K07375]
108292848: LOW QUALITY PROTEIN: tubulin beta-3 chain [K07375]
108294959: tubulin beta-8 chain-like [K07375]
108297202: tubulin beta chain-like [K07375]
108298289: tubulin beta-8 chain-like [K07375]
108299116: tubulin beta chain-like [K07375]
TUBB4A (108304222): tubulin beta-4A chain [K07375]
108316531: tubulin beta-8 chain-like [K07375]
NLGN1 (108292950): neuroligin [K07378]
NLGN3 (108294793): neuroligin [K07378]
108295559: neuroligin [K07378]
NLGN2 (108306583): neuroligin [K07378]
CNTNAP1 (108289812): contactin associated protein 1 [K07379]
CNTNAP2 (108285630): contactin associated protein-like 2 [K07380]
UNC5A (108292143): netrin receptor unc-5 [K07521]
UNC5D (108309729): netrin receptor unc-5 [K07521]
UNC5C (108313843): netrin receptor unc-5 [K07521]
UNC5B (108318090): netrin receptor unc-5 [K07521]
LRRC4C (108304929): netrin-G1 ligand [K07523]
SRGAP3 (108284700): SLIT-ROBO Rho GTPase activating protein [K07526]
SRGAP1 (108288404): SLIT-ROBO Rho GTPase activating protein [K07526]
SRGAP2 (108301893): SLIT-ROBO Rho GTPase activating protein [K07526]
RAP1B (108300232): ras-related protein Rap-1b [K07836]
ARF6 (108287974): ADP-ribosylation factor 6 [K07941]
SH2D1B (108293574): SH2 domain-containing protein 1B [K07989]
SH2D1A (108281845): SH2 domain-containing protein 1A [K07990]
EZR (108311104): ezrin isoform X1 [K08007]
RAPGEF2 (108302401): Rap guanine nucleotide exchange factor 2 [K08018]
RAPGEF6 (108306969): Rap guanine nucleotide exchange factor 6 [K08020]
PTPRZ1 (108292792): receptor-type tyrosine-protein phosphatase zeta isoform X1 [K08114; EC 3.1.3.48]
TRIO (108301550): triple functional domain protein isoform X1 [K08810; EC 2.7.11.1]
ANK2 (108290311): ankyrin-2 isoform X4 [K09255]
ANK3 (108313761): ankyrin-3 isoform X1 [K09259]
MYH14 (108292003): myosin-14 [K10352]
MYH9 (108296539): myosin-9 isoform X5 [K10352]
MYH10 (108306518): myosin-10 isoform X1 [K10352]
MYH11 (108307726): myosin-11 isoform X1 [K10352]
108284993: dynein light chain 1, cytoplasmic-like [K10418]
DYNLL1 (108290435): dynein light chain 1, cytoplasmic [K10418]
108308619: dynein light chain 1, cytoplasmic-like [K10418]
108310540: dynein light chain 1, cytoplasmic-like [K10418]
DYNLL2 (108311440): dynein light chain 2, cytoplasmic [K10418]
108314334: dynein light chain 2, cytoplasmic-like [K10418]
MAP2 (108316727): microtubule-associated protein 2 isoform X15 [K10430]
108289009: myosin light polypeptide 6-like [K12751]
108290031: myosin light chain 6B [K12751]
108297627: myosin light chain 6B-like [K12751]
MYL6B (108309763): myosin light chain 6B [K12751]
MYL6 (108309765): myosin light polypeptide 6 isoform X1 [K12751]
108310589: myosin light polypeptide 6-like [K12751]
MYL9 (108291105): myosin regulatory light polypeptide 9 [K12755]
108299165: myosin regulatory light polypeptide 9-like [K12755]
108285266: myosin regulatory light polypeptide 9-like [K12757]
108302480: myosin regulatory light polypeptide 9 isoform X1 [K12757]
108302481: myosin regulatory light chain 12B [K12757]
CD2AP (108286993): CD2-associated protein [K13738]
DOK1 (108289328): docking protein 1 [K14752]
108295309: regulating synaptic membrane exocytosis protein 1 [K15291]
ERC1 (108315877): ELKS/Rab6-interacting/CAST family member 1 isoform X1 [K16072]
TIGIT (108314589): T-cell immunoreceptor with Ig and ITIM domains [K16350]
LRFN5 (108291885): leucine-rich repeat and fibronectin type-III domain-containing protein 5 [K16358]
LRRC4B (108291990): netrin-G3 ligand [K16360]
CRTAM (108300684): cytotoxic and regulatory T-cell molecule [K16361]
GLDN (108286663): gliomedin [K16364]
IQGAP1 (108287595): LOW QUALITY PROTEIN: ras GTPase-activating-like protein IQGAP1 [K16848]
SLAMF6 (108286021): SLAM family member 6 [K16852]
108293643: SLAM family member 6 [K16852]
ACTR2 (108299697): actin-related protein 2 isoform X1 [K17260]
MBP (108303572): myelin basic protein isoform X1 [K17269]
PRKCQ (108292349): protein kinase C theta type isoform X1 [K18052; EC 2.7.11.13]
NPHS2 (108301304): podocin isoform X2 [K18268]
ACTR3B (108297155): actin-related protein 3B isoform X1 [K18584]
ACTR3 (108309620): actin-related protein 3 [K18584]
PMP22 (108281309): peripheral myelin protein 22 [K19289]
PRKCB (108308532): protein kinase C beta type isoform X1 [K19662; EC 2.7.11.13]
PRKCG (108282129): protein kinase C gamma type [K19663; EC 2.7.11.13]
NCK2 (108312933): cytoplasmic protein NCK2 isoform X1 [K19862]
MTSS2 (108294395): metastasis suppressor protein 1 [K20128]
MTSS1 (108305981): metastasis suppressor protein 1 [K20128]
DOK2 (108312020): docking protein 2 [K20234]
GRIP2 (108286918): glutamate receptor-interacting protein [K20251]
GRIP1 (108294099): glutamate receptor-interacting protein [K20251]
CASKIN1 (108290926): CASK-interacting protein [K21952]
CASKIN2 (108309320): CASK-interacting protein [K21952]
WASL (108288670): neural Wiskott-Aldrich syndrome protein [K23612]
SPTBN2 (108310199): spectrin beta chain, non-erythrocytic 2 isoform X1 [K23932]
EPB41L1 (108292106): band 4.1-like protein 1/2/3 [K23961]
EPB41L2 (108307804): band 4.1-like protein 1/2/3 [K23961]
EPB41L3 (108314806): band 4.1-like protein 1/2/3 [K23961]
MPP3 (108294293): MAGUK p55 subfamily member 3 [K24049]
NPHS1 (108298521): nephrin [K24496]
PMP2 (108299513): myelin P2 protein [K24977]
SLITRK1 (108316214): SLIT and NTRK-like protein 1 [K25832]
SLITRK2 (108292512): SLIT and NTRK-like protein 2 [K25833]
SLITRK3 (108285819): SLIT and NTRK-like protein 3 [K25834]
SLITRK5 (108295233): SLIT and NTRK-like protein 5 [K25836]
SLITRK6 (108316225): SLIT and NTRK-like protein 6 [K25837]
KIRREL1 (108286098): Kirrel/Neph family protein [K25874]
KIRREL2 (108298516): Kirrel/Neph family protein [K25874]
KIRREL3 (108301816): Kirrel/Neph family protein [K25874]
PPFIA3 (108283921): liprin-alpha [K26226]
PPFIA1 (108294108): liprin-alpha [K26226]
PPFIA4 (108302001): liprin-alpha [K26226]
PPFIA2 (108314557): liprin-alpha [K26226]
JAML (108300589): junctional adhesion molecule-like [K28137]
PALS2 (108303230): MAGUK p55 subfamily member 6 [K28619]
